heme b biosynthesis IV (Gram-positive bacteria) in Chrysoparadoxa australica
Subsystem of phaeogem Chrysoparadoxa australica, a genome-scale metabolic model of Chrysoparadoxa australica. It holds 3 reactions and 13 genes.

- uroporphyrinogen-III + 4 H+ => coproporphyrinogen III + 4 CO2 in the cytosol. Uroporphyrinogen-III carboxy-lyase, encoded by (C_australica_Contig_14_12_1) or (C_australica_Contig_402_10_3) or (C_australica_Contig_153_20_1) or (C_australica_Contig_11174_1_1 and C_australica_Contig_7008_1_1 and C_australica_Contig_5690_3_1) or (C_australica_Contig_153_20_1 and C_australica_Contig_5894_2_1) or (C_australica_Contig_7008_1_1) or (C_australica_Contig_5690_3_1) or (C_australica_Contig_11174_1_1) or (C_australica_Contig_203_5_1).
- coproporphyrinogen III + 3 dioxygen => coproporphyrin III + 3 hydrogen peroxide in the cytosol. RXN-17517, encoded by C_australica_Contig_13474_1_1 and C_australica_Contig_134_13_1.
- coproporphyrin III + Fe2+ => Fe-coproporphyrin III + 2 H+ in the cytosol. RXN-17518, encoded by (C_australica_Contig_2375_1_3 and C_australica_Contig_955_3_1) or (C_australica_Contig_143_18_1) or (C_australica_Contig_2375_1_3) or (C_australica_Contig_955_3_1).